# Citrate cycle (TCA cycle) - Sporosarcina trichiuri
KEGG pathway strb00020
Organism: Sporosarcina trichiuri (Prokaryotes > Bacteria > Bacilli > Sporosarcina)
Genes are placed on KEGG's reference pathway by orthology. The organism may not use every step.
Only part of this genome's gene assignments is listed here.
Class: Metabolism > Carbohydrate metabolism

[Citrate cycle, second carbon oxidation, 2-oxoglutarate => oxaloacetate (module M00011, complete in this genome)]
1. 2-Oxoglutarate + Enzyme N6-(lipoyl)lysine => [Dihydrolipoyllysine-residue succinyltransferase] S-succinyldihydrolipoyllysine. Reaction R00621 then R03316 or R01700.
2. [Dihydrolipoyllysine-residue succinyltransferase] S-succinyldihydrolipoyllysine <=> Succinyl-CoA + Enzyme N6-(dihydrolipoyl)lysine. Succinyl-CoA + Enzyme N6-(dihydrolipoyl)lysine <=> CoA + [Dihydrolipoyllysine-residue succinyltransferase] S-succinyldihydrolipoyllysine (R02570, EC 2.3.1.61). Catalysed by 2-oxoglutarate dehydrogenase E2 component (dihydrolipoamide succinyltransferase): odhB (QWT68_04470).
3. Enzyme N6-(dihydrolipoyl)lysine <=> Enzyme N6-(lipoyl)lysine. Enzyme N6-(dihydrolipoyl)lysine + NAD+ <=> Enzyme N6-(lipoyl)lysine + NADH + H+ (R07618, EC 1.8.1.4). Catalysed by dihydrolipoyl dehydrogenase: lpdA (QWT68_05390), lpdA (QWT68_07725).
4. Succinyl-CoA <=> Succinate. ATP + Succinate + CoA <=> ADP + Orthophosphate + Succinyl-CoA (R00405, EC 6.2.1.5). Catalysed by succinyl-CoA synthetase alpha subunit: sucD (QWT68_07135); succinyl-CoA synthetase beta subunit: sucC (QWT68_07140).
5. Succinate <=> Fumarate. Quinone + Succinate <=> Hydroquinone + Fumarate (R02164, EC 1.3.5.1). Catalysed by succinate dehydrogenase flavoprotein subunit: sdhA (QWT68_03390); succinate dehydrogenase iron-sulfur subunit: sdhB (QWT68_03395).
6. Fumarate <=> (S)-Malate. (S)-Malate <=> Fumarate + H2O (R01082, EC 4.2.1.2). Catalysed by fumarate hydratase, class II: fumC (QWT68_13780).
7. (S)-Malate <=> Oxaloacetate. (S)-Malate + NAD+ <=> Oxaloacetate + NADH + H+ (R00342, EC 1.1.1.37). Catalysed by malate dehydrogenase: mdh (QWT68_03095).

[Citrate cycle, first carbon oxidation, oxaloacetate => 2-oxoglutarate (module M00010, complete in this genome)]
1. Oxaloacetate + Acetyl-CoA <=> Citrate. Citrate + CoA <=> Acetyl-CoA + H2O + Oxaloacetate (R00351, EC 2.3.3.5). Catalysed by 2-methylcitrate synthase: citZ (QWT68_03085).
2. Citrate <=> Isocitrate. Citrate <=> cis-Aconitate + H2O (R01325, EC 4.2.1.3). Catalysed by aconitate hydratase A / 2-methylisocitrate dehydratase: acnA (QWT68_04925). Then: Isocitrate <=> cis-Aconitate + H2O (R01900, EC 4.2.1.3). Catalysed by aconitate hydratase A / 2-methylisocitrate dehydratase: acnA. Alternatively: Citrate <=> Isocitrate (R01324, EC 4.2.1.3). Catalysed by aconitate hydratase A / 2-methylisocitrate dehydratase: acnA.
3. Isocitrate => 2-Oxoglutarate. Isocitrate + NADP+ <=> Oxalosuccinate + NADPH + H+ (R01899, EC 1.1.1.42). Catalysed by isocitrate dehydrogenase: icd (QWT68_03090). Then: Oxalosuccinate <=> 2-Oxoglutarate + CO2 (R00268, EC 1.1.1.42). Catalysed by isocitrate dehydrogenase: icd. Alternatively: Isocitrate + NADP+ <=> 2-Oxoglutarate + CO2 + NADPH + H+ (R00267, EC 1.1.1.42). Catalysed by isocitrate dehydrogenase: icd.

[Pyruvate oxidation, pyruvate => acetyl-CoA (module M00307, complete in this genome)]
1. Pyruvate + Thiamin diphosphate => 2-(alpha-Hydroxyethyl)thiamine diphosphate. Pyruvate + Thiamin diphosphate <=> 2-(alpha-Hydroxyethyl)thiamine diphosphate + CO2 (R00014, EC 1.2.4.1). Catalysed by pyruvate dehydrogenase E1 component subunit alpha: pdhA (QWT68_07740); pyruvate dehydrogenase E1 component subunit beta: QWT68_07735.
2. 2-(alpha-Hydroxyethyl)thiamine diphosphate + Enzyme N6-(lipoyl)lysine <=> [Dihydrolipoyllysine-residue acetyltransferase] S-acetyldihydrolipoyllysine + Thiamin diphosphate (R03270, EC 1.2.4.1). Catalysed by pyruvate dehydrogenase E1 component subunit alpha: pdhA; pyruvate dehydrogenase E1 component subunit beta: QWT68_07735.
3. [Dihydrolipoyllysine-residue acetyltransferase] S-acetyldihydrolipoyllysine <=> Acetyl-CoA + Enzyme N6-(dihydrolipoyl)lysine. Acetyl-CoA + Enzyme N6-(dihydrolipoyl)lysine <=> CoA + [Dihydrolipoyllysine-residue acetyltransferase] S-acetyldihydrolipoyllysine (R02569, EC 2.3.1.12). Catalysed by pyruvate dehydrogenase E2 component (dihydrolipoyllysine-residue acetyltransferase): QWT68_07730.
* Alternative to steps 1-3: Pyruvate => Acetyl-CoA. Pyruvate + CoA + NAD+ <=> Acetyl-CoA + CO2 + NADH + H+ (R00209, EC 1.2.1.104). Catalysed by pyruvate dehydrogenase E1 component subunit alpha: pdhA; pyruvate dehydrogenase E1 component subunit beta: QWT68_07735; dihydrolipoyl dehydrogenase: lpdA; pyruvate dehydrogenase E2 component (dihydrolipoyllysine-residue acetyltransferase): QWT68_07730.
4. Enzyme N6-(dihydrolipoyl)lysine <=> Enzyme N6-(lipoyl)lysine. Reaction R07618 (lpdA), as in step 3 of module M00011.

[Further reactions]
* Oxaloacetate => Phosphoenolpyruvate. ATP + Oxaloacetate <=> ADP + Phosphoenolpyruvate + CO2 (R00341, EC 4.1.1.49). Catalysed by phosphoenolpyruvate carboxykinase (ATP): pckA (QWT68_02280).
* Pyruvate => Oxaloacetate. ATP + Pyruvate + HCO3- <=> ADP + Orthophosphate + Oxaloacetate (R00344, EC 6.4.1.1). Catalysed by pyruvate carboxylase: pyc (QWT68_07665).

[Modules complete in this genome]
* Citrate cycle, first carbon oxidation, oxaloacetate => 2-oxoglutarate (M00010)
* Citrate cycle, second carbon oxidation, 2-oxoglutarate => oxaloacetate (M00011)
* Gluconeogenesis, oxaloacetate => fructose-6P (M00003)
* Pyruvate oxidation, pyruvate => acetyl-CoA (M00307)
